(S)-3-hydroxy-3-methylglutaryl-CoA degradation in Lentinus brumalis

Class: Metabolic intermediate metabolism. Proteins placed by automatic annotation (unreviewed entries).

Sub-pathway: acetoacetate from (S)-3-hydroxy-3-methylglutaryl-CoA
Step 1 of 1: hydroxymethylglutaryl-CoA lyase (EC 4.1.3.4). Genes: OH76DRAFT_1499731 (A0A371CNL7), OH76DRAFT_1489136 (A0A371CNL8), OH76DRAFT_943470 (A0A371CZ03)
  (3S)-3-hydroxy-3-methylglutaryl-CoA = acetoacetate + acetyl-CoA [RHEA:24404]
